Fatty acid oxidation in Tannerella sp 6 1 58FAA CT1
Subsystem of AGORA2 Tannerella sp 6 1 58FAA CT1, a genome-scale metabolic model of Tannerella sp 6 1 58FAA CT1, version 2.01. It holds 3 reactions and 5 genes.

1. Acetyl Coenzyme A Carboxylase, EC 6.4.1.2
   Acetyl-CoA + ATP + Bicarbonate → ADP + H+ + Malonyl-CoA + phosphate  (cytosol)
   Genes: HMPREF1033_RS04405

2. Malonyl Coenzyme A-Acp Transacylase, EC 2.3.1.85
   acyl carrier protein + Malonyl-CoA ⇌ CoA + Malonyl-[acyl-carrier protein]  (cytosol)
   Genes: HMPREF1033_RS07495

3. Acetyl Coenzyme A Acp Transacylase, EC 2.3.1.38
   acyl carrier protein + Acetyl-CoA ⇌ Acetyl-ACP + CoA  (cytosol)
   Genes: (HMPREF1033_RS13610 or HMPREF1033_RS02235) and HMPREF1033_RS09060

Genes: HMPREF1033_RS04405, HMPREF1033_RS13610, HMPREF1033_RS02235, HMPREF1033_RS09060, HMPREF1033_RS07495